# Appl2
Organism: Mus musculus (translated from human by orthology)
Evidence: text mining, prediction, high-throughput screens or automatic expansion of pathway diagrams; not curated as such by hand
Identifier: Q8K3G9
Protein name: DCC-interacting protein 13-beta

Text-mined or predicted regulation:
- Transcription factors without a cited paper, each regulates transcription of Appl2: Egr1, Epas1, Esr1, Foxa1, Gata2, Gata3, Hnf4a, Stat1, Tfap2c [PAZAR, DoRothEA confidence D]; Gabpa [ENCODE-proximal]; Mafb [ARACNe-GTEx, ReMap, DoRothEA confidence C]; Znf592 [ReMap, DoRothEA confidence D]